# Photosynthesis - antenna proteins - Thermoleptolyngbya sichuanensis
KEGG pathway theu00196
Organism: Thermoleptolyngbya sichuanensis (Prokaryotes > Bacteria > Cyanobacteriota > Thermoleptolyngbya)
Derived from the reference map by orthology, which does not show that the pathway is active here.
Class: Metabolism > Energy metabolism

The chlorophyll-binding subunits of photosystems I and II are internal antenna light-harvesting proteins of oxygenic photosynthesis. The antenna proteins that exist in phycobilisomes in cyanobacteria and light-harvesting chlorophyll protein complexes in green plants act as peripheral antenna systems, enabling more efficient absorption of light energy.

Genes:
* HPC62_02945: allophycocyanin [K02092]
* apcB (HPC62_02950): allophycocyanin subunit beta [K02093]
* HPC62_02955: photosystem I reaction center subunit XII [K02094]
* HPC62_20100: allophycocyanin [K02095]
* HPC62_21045: photosystem I reaction center subunit X [K02096]
* apcB (HPC62_02875): allophycocyanin subunit beta [K02097]
* cpcA (HPC62_03195): phycocyanin subunit alpha [K02284]
* HPC62_03190: phycocyanin subunit beta [K02285]
* HPC62_03200: photosystem I reaction center subunit XII [K02286]
* HPC62_03205: photosystem I reaction center subunit XII [K02286]
* HPC62_03210: phycobilisome linker polypeptide [K02287]
* HPC62_03215: HEAT repeat domain-containing protein [K02288; EC 4.4.1.32]
* HPC62_03220: HEAT repeat domain-containing protein [K02289; EC 4.4.1.32]
* HPC62_03225: phycobilisome rod-core linker polypeptide [K02290]
* HPC62_03230: phycobilisome rod-core linker polypeptide [K02290]
* HPC62_03235: phycobilisome rod-core linker polypeptide [K02290]
* HPC62_03240: phycobilisome rod-core linker polypeptide [K02290]
* HPC62_10045: phycobilisome rod-core linker polypeptide [K05378]
